UDP-alpha-D-glucuronate biosynthesis in Maribacter caenipelagi

Class: Nucleotide-sugar biosynthesis. Proteins placed by automatic annotation (unreviewed entries).

Sub-pathway: UDP-alpha-D-glucuronate from UDP-alpha-D-glucose
Step 1 of 1: UDP-glucose 6-dehydrogenase (EC 1.1.1.22). Genes: DFQ03_2740 (A0A4V3E1P0)
  UDP-alpha-D-glucose + 2 NAD(+) + H2O = UDP-alpha-D-glucuronate + 2 NADH + 3 H(+) [RHEA:23596]
